A KEGG organism pathway
Organism: Symmachiella dynata (Prokaryotes > Bacteria > Planctomycetota > Symmachiella)
Derived from the reference map by orthology, which does not show that the pathway is active here.

Reaction sequence 1
(1) D-Glucose 1-phosphate => dTDP-glucose. dTTP + D-Glucose 1-phosphate <=> Diphosphate + dTDP-glucose (R02328, EC 2.7.7.24). Catalysed by glucose-1-phosphate thymidylyltransferase: rmlA1 (Mal52_57110).
(2) dTDP-glucose => dTDP-4-oxo-6-deoxy-D-glucose. dTDP-glucose <=> dTDP-4-oxo-6-deoxy-D-glucose + H2O (R06513, EC 4.2.1.46). Catalysed by dTDP-glucose 4,6-dehydratase: rfbB_2 (Mal52_51680).
(3) dTDP-4-oxo-6-deoxy-D-glucose <=> dTDP-4-dehydro-beta-L-rhamnose (R06514, EC 5.1.3.13). Catalysed by dTDP-4-dehydrorhamnose 3,5-epimerase: rmlC (Mal52_49870), rfbC (Mal52_56750).
(4) dTDP-4-dehydro-beta-L-rhamnose => dTDP-L-rhamnose. dTDP-L-rhamnose + NADP+ <=> dTDP-4-dehydro-beta-L-rhamnose + NADPH + H+ (R02777, EC 1.1.1.133). Catalysed by dTDP-4-dehydrorhamnose reductase: strL (Mal52_18330), Mal52_44350.

Further reactions
- D-Glucose 1-phosphate <=> D-Glucose 6-phosphate (R08639, EC 5.4.2.2). Catalysed by phosphoglucomutase: pgcA (Mal52_11670).
- 1D-myo-Inositol 3-phosphate => myo-Inositol. 1D-myo-Inositol 3-phosphate + H2O <=> myo-Inositol + Orthophosphate (R01187, EC 3.1.3.25). Catalysed by myo-inositol-1(or 4)-monophosphatase: suhB_2 (Mal52_53360).
- myo-Inositol => 2,4,6/3,5-Pentahydroxycyclohexanone. myo-Inositol + NAD+ <=> 2,4,6/3,5-Pentahydroxycyclohexanone + NADH + H+ (R01183, EC 1.1.1.18). Catalysed by myo-inositol 2-dehydrogenase / D-chiro-inositol 1-dehydrogenase: iolG_11 (Mal52_61850).
- D-Glucose => D-Glucose 6-phosphate. ATP + D-Glucose <=> ADP + D-Glucose 6-phosphate (R00299, EC 2.7.1.2). Catalysed by glucokinase: glcK_1 (Mal52_37960), glcK_2 (Mal52_38330), glcK_3 (Mal52_61870).

Compounds on the reference map, across all species
D-Glucose; D-Glucose 6-phosphate; D-Glucose 1-phosphate; myo-Inositol; Streptomycin; dTDP-4-dehydro-beta-L-rhamnose; 2,4,6/3,5-Pentahydroxycyclohexanone; dTDP-glucose; Streptidine 6-phosphate; Streptomycin 6-phosphate; 1-Amino-1-deoxy-scyllo-inositol; Dihydrostreptomycin 6-phosphate; 1-Amino-1-deoxy-scyllo-inositol 4-phosphate; 1-Guanidino-1-deoxy-scyllo-inositol 4-phosphate; 1D-1-Guanidino-3-amino-1,3-dideoxy-scyllo-inositol; dTDP-L-rhamnose; dTDP-L-dihydrostreptose; 1D-myo-Inositol 3-phosphate; 1-Guanidino-1-deoxy-scyllo-inositol; 1D-1-Guanidino-1-deoxy-3-dehydro-scyllo-inositol; O-(1->4)-alpha-L-Dihydrostreptosyl-streptidine 6-phosphate; NDP-N-methyl-L-glucosamine; N1-Amidinostreptamine 6-phosphate; dTDP-4-oxo-6-deoxy-D-glucose

This pathway is Streptomycin biosynthesis - Symmachiella dynata.
KEGG pathway sdyn00521
Class: Metabolism > Biosynthesis of other secondary metabolites

Streptomycin is an aminocyclitol-aminoglycoside antibiotic produced by Streptomyces griseus. Streptomycin consists of aminocyclitol (streptidine), 6-deoxyhexose (streptose), and N-methyl-L-glucosamine moieties, which are formed by independent biosynthetic pathways. All of the moieties are derived from D-glucose. The streptidine moiety is synthesized via myo-inositol, which is then oxidized at C-1 and transaminated to give scyllo-inosamine. After phosphorylation, the compound is transamidinated by arginine. The same procedure is repeated at the C-3 position. The streptose moiety is made from D-glucose via a dTDP-glucose pathway. The exact biosynthetic route for the N-methyl-L-glucosamine moiety is unknown, though the biosynthetic gene cluster have been proposed.

Modules complete in this genome
- dTDP-L-Rha biosynthesis, Glc-1P => dTDP-L-Rha (M00793)

Related pathways
- Polyketide sugar unit biosynthesis
